Streptomycin biosynthesis - Mycobacterium vicinigordonae
KEGG pathway mgor00521
Organism: Mycobacterium vicinigordonae (Prokaryotes > Bacteria > Actinomycetota > Mycobacterium)
Derived from the reference map by orthology, which does not show that the pathway is active here.
Class: Metabolism > Biosynthesis of other secondary metabolites

[dTDP-L-Rha biosynthesis, Glc-1P => dTDP-L-Rha (module M00793, complete in this genome)]
Step 1: D-Glucose 1-phosphate => dTDP-glucose. dTTP + D-Glucose 1-phosphate <=> Diphosphate + dTDP-glucose (R02328, EC 2.7.7.24). Catalysed by glucose-1-phosphate thymidylyltransferase: rfbA (H0P51_03290).
Step 2: dTDP-glucose => dTDP-4-oxo-6-deoxy-D-glucose. dTDP-glucose <=> dTDP-4-oxo-6-deoxy-D-glucose + H2O (R06513, EC 4.2.1.46). Catalysed by dTDP-glucose 4,6-dehydratase: rfbB (H0P51_05395), H0P51_12660.
Step 3: dTDP-4-oxo-6-deoxy-D-glucose <=> dTDP-4-dehydro-beta-L-rhamnose (R06514, EC 5.1.3.13). Catalysed by dTDP-4-dehydrorhamnose 3,5-epimerase: H0P51_01970, rfbC (H0P51_05390), rfbC (H0P51_22960).
Step 4: dTDP-4-dehydro-beta-L-rhamnose => dTDP-L-rhamnose. dTDP-L-rhamnose + NADP+ <=> dTDP-4-dehydro-beta-L-rhamnose + NADPH + H+ (R02777, EC 1.1.1.133). Catalysed by dTDP-4-dehydrorhamnose reductase: rfbD (H0P51_06330).

[Further reactions]
D-Glucose 1-phosphate <=> D-Glucose 6-phosphate (R08639, EC 5.4.2.2). Catalysed by phosphoglucomutase: H0P51_08030.
D-Glucose 6-phosphate <=> 1D-myo-Inositol 3-phosphate (R07324, EC 5.5.1.4). Catalysed by myo-inositol-1-phosphate synthase: H0P51_00310.
1D-myo-Inositol 3-phosphate => myo-Inositol. 1D-myo-Inositol 3-phosphate + H2O <=> myo-Inositol + Orthophosphate (R01187, EC 3.1.3.25). Catalysed by myo-inositol-1(or 4)-monophosphatase: H0P51_11095, H0P51_13000.
myo-Inositol => 2,4,6/3,5-Pentahydroxycyclohexanone. myo-Inositol + NAD+ <=> 2,4,6/3,5-Pentahydroxycyclohexanone + NADH + H+ (R01183, EC 1.1.1.18). Catalysed by myo-inositol 2-dehydrogenase / D-chiro-inositol 1-dehydrogenase: H0P51_18915.
D-Glucose => D-Glucose 6-phosphate. ATP + D-Glucose <=> ADP + D-Glucose 6-phosphate (R00299, EC 2.7.1.2). Catalysed by glucokinase: H0P51_04920.

[Modules complete in this genome]
dTDP-L-Rha biosynthesis, Glc-1P => dTDP-L-Rha (M00793)
